diacylglycerol biosynthesis (PUFA enrichment in oilseed)

Organism: Oryza meridionalis
Source: OmeridionalisCyc enzyme list, placed on PMN pathways by enzyme name (computationally predicted pathway/genome database)

Reactions in order:
1. a phosphatidylcholine + a 1,2-diacyl-sn-glycerol => a 1,2-diacyl-sn-glycerol + a phosphatidylcholine (EC 2.7.8; RXN-12386)
   no enzyme is linked to this step in the database
2. a phosphatidylcholine + CMP + H+ => a 1,2-diacyl-sn-glycerol + CDP-choline (EC 2.7.8.2; RXN-5781)
   enzyme: diacylglycerol cholinephosphotransferase, encoded by OMERI06G07590, OMERI06G21160, OMERI02G00820

Genes (3): OMERI06G07590, OMERI06G21160, OMERI02G00820

Identifier: PWY-6804
Pathway class: Fatty Acid and Lipid Biosynthesis
Linked pathways: a phosphatidylcholine -> phospholipid desaturation; a 1,2-diacyl-sn-glycerol -> diacylglycerol and triacylglycerol biosynthesis
Evidence in the reference record: experimental
References: PMID 19833868

Summary (from the reference record of this pathway):
Triacyglycerols (TAG) from vegetable oils are a major source of essential fatty acids in human diet, namely polyunsaturated fatty acids (PUFA) linoleate (18:2) and linolenate (18:3). In oilseeds, TAG is synthesized via the Kennedy pathway, where the precursor diacylglycerol (DAG) is de novo synthesized from glycerol-3-phosphate. In addition to the Kennedy pathway, there are several other paths supplying DAG for TAG biosynthesis during seed development in plants [PMID 19329563]. Since further desaturation of 18:1 to form 18:2 and 18:3 occurs mainly in phosphatidylcholine (PC, see phospholipid desaturation), together, these alternative paths in converting PC to DAG can provide enrichment of the PUFA content in TAG. 1) reverse reaction of CDP-choline:1,2-diacylglycerol cholinephosphotransferase (CPT, 2.7.8.2) Radio tracer studies using microsomes isolated from developing safflower cotyledons indicated that CPT catalyzes a reversible exchange of diacylglycerol moieties between pools of PC and DAG. The maximum activity of CPT coincides with the maximum rate of accumulation of PC and TAG. It is very plausible that the releasing of PUFA-contained DAG from PC, catalyzed by the reverse activity of CPT, may contribute to the enrichment of PUFA in TAG. 2) phosphatidylcholine:diacylglycerol cholinephosphotransferase A novel enzyme was recently isolated from Arabidopsis [PMID 19833868]. The Arabidopsis phosphatidylcholine:diacylglycerol cholinephosphotransferase, encoded by ROD1, catalyzes the transfer of phosphocholine head group from PC to DAG. The interconversion of PC and DAG catalyzed by ROD1 provides a major route through which 18:1 (in DAG) enters PC for further desaturation, and in turn the PUFAs 18:2 and 18:3 (in PC) re-enter to the DAG pool for TAG biosynthesis. Arabidopsis ROD1 mutants had a 40% reduction of 18:2 and 18:3 in the seed TAG. It was postulated that a phospholipase C (3.1.4.3) activity may also generate DAG for TAG synthesis. However no such activity has been reported in developing seeds [PMID 19329563]. Besides the paths depicted here, an acyl editing mechanism also exists that can further enrich PUFA in oilseed TAG [PMID 19329563].
